FAD biosynthesis in Anaerosphaera multitolerans

Class: Cofactor biosynthesis. Proteins placed by automatic annotation (unreviewed entries).

Sub-pathway: FAD from FMN
Step 1 of 1: FAD synthase (EC 2.7.7.2); riboflavin kinase (EC 2.7.1.26). Genes: EF514_08835 (A0A437S584)
  FMN + ATP + H(+) = FAD + diphosphate [RHEA:17237]
  riboflavin + ATP = FMN + ADP + H(+) [RHEA:14357]
